# Enterobacter kobei 11743-yvys

Carbohydrate-active enzymes of this genome, by CAZy family (locus or protein name [GenBank protein]).
Taxonomy ID: 208224
Lineage: cellular organisms; Bacteria; Pseudomonadati; Pseudomonadota; Gammaproteobacteria; Enterobacterales; Enterobacteriaceae; Enterobacter; Enterobacter cloacae complex
Glycoside Hydrolases (GH) in 79 proteins; GlycosylTransferases (GT) in 43 proteins; Carbohydrate Esterases (CE) in 7 proteins; Auxiliary Activitys (AA) in 1 proteins; Carbohydrate-Binding Modules (CBM) in 16 proteins

GH1 (5): LCD49_00245 [UOY32345.1]; LCD49_18105 [UOY31069.1]; LCD49_19365 [UOY31301.1]; LCD49_06745 [UOY33547.1]; LCD49_20090 (BglA) [UOY31436.1]
GH2 (3): LCD49_16535 [UOY30784.1]; LCD49_07885 (LacZ) [UOY33765.1]; LCD49_04930 [UOY33217.1]
GH3 (2): LCD49_08800 (NagZ) [UOY34631.1]; LCD49_16295 (BglX) [UOY30742.1]
GH4 (3): LCD49_09510 [UOY34062.1]; LCD49_00100 [UOY32318.1]; LCD49_18355 [UOY31118.1]
GH5 (1): LCD49_02580 [UOY32772.1]
GH8 (2): LCD49_23520 [UOY34761.1]; LCD49_23480 (BcsZ) [UOY34760.1]
GH13 (7): LCD49_15040 (AmyA) [UOY30516.1]; LCD49_02305 (TreC) [UOY32725.1]; LCD49_12110 (TreY) [UOY34525.1]; LCD49_00710 [UOY32434.1]; LCD49_12790 [UOY30091.1]; LCD49_11630 [UOY34436.1]; LCD49_23660 [UOY32070.1]
GH18 (1): LCD49_09350 [UOY34030.1]
GH18+CBM5+CBM5 (1): LCD49_07115 [UOY33618.1]
GH19 (2): LCD49_17485 [UOY30962.1]; LCD49_07530 [UOY33700.1]
GH19+CBM73 (1): LCD49_07125 [UOY33620.1]
GH20 (1): LCD49_02325 [UOY32728.1]
GH23 (5): LCD49_03135 (SltY) [UOY32876.1]; LCD49_13900 (EmtA) [UOY30300.1]; LCD49_20440 (MltC) [UOY34730.1]; LCD49_07120 (IagB) [UOY33619.1]; LCD49_18490 (MltF) [UOY31145.1]
GH23+CBM50+CBM50 (1): LCD49_04205 (MltD) [UOY33077.1]
GH24 (7): LCD49_15235 [UOY30550.1]; LCD49_13255 [UOY30179.1]; LCD49_09075 [UOY34635.1]; LCD49_08460 [UOY33861.1]; LCD49_03715 [UOY32987.1]; LCD49_23415 (fragment) [UOY32030.1]; LCD49_14310 [UOY30377.1]
GH31 (3): LCD49_00370 (YicI) [UOY32367.1]; LCD49_24640 [UOY32237.1]; LCD49_06770 [UOY33552.1]
GH32 (2): LCD49_16185 [UOY30721.1]; LCD49_12190 [UOY34541.1]
GH36 (1): LCD49_24295 [UOY32178.1]
GH37 (2): LCD49_23400 [UOY32027.1]; LCD49_13880 [UOY30296.1]
GH38 (2): LCD49_02285 [UOY32721.1]; LCD49_06285 (MngB) [UOY33464.1]
GH43 (1): LCD49_03645 [UOY32974.1]
GH43+CBM91 (2): LCD49_02405 [UOY32742.1]; LCD49_09950 [UOY34134.1]
GH65 (1): LCD49_12755 [UOY34670.1]
GH73 (2): LCD49_00715 [UOY32435.1]; LCD49_08630 (FlgJ) [UOY33894.1]
GH77 (1): LCD49_23050 (MalQ) [UOY31962.1]
GH88 (1): LCD49_08050 [UOY33789.1]
GH102 (1): LCD49_19765 (MltA) [UOY31378.1]
GH103 (1): LCD49_19285 (MltB) [UOY31285.1]
GH105 (1): LCD49_14710 [UOY34679.1]
GH127 (1): LCD49_00690 [UOY32430.1]
GH130 (1): LCD49_23655 [UOY32069.1]
GH154 (1): LCD49_08040 [UOY33787.1]
GH186 (2): LCD49_08400 (MdoG) [UOY33849.1]; LCD49_11695 [UOY34448.1]
GHnc (5): LCD49_00130 [UOY32323.1]; LCD49_26790 [UOY35090.1]; LCD49_25715 [UOY35051.1]; LCD49_25845 (fragment) [UOY34806.1]; LCD49_08750 (YceG) [UOY33918.1]
GT2 (10): LCD49_23490 (BcsA) [UOY32043.1]; LCD49_23175 (ArnC) [UOY34758.1]; LCD49_15065 [UOY30520.1]; LCD49_08405 (MdoH) [UOY33850.1]; LCD49_00490 [UOY32390.1]; LCD49_00480 [UOY32388.1]; LCD49_16035 (WcaE) [UOY30692.1]; LCD49_16055 (WcaA) [UOY30696.1]; LCD49_20970 (PgaC) [UOY31581.1]; LCD49_00520 [UOY32396.1]
GT4 (8): LCD49_00495 [UOY32391.1]; LCD49_15980 (WcaL) [UOY30681.1]; LCD49_15930 [UOY30672.1]; LCD49_15950 [UOY30676.1]; LCD49_15945 [UOY30675.1]; LCD49_16010 (WcaI) [UOY30687.1]; LCD49_00500 [UOY32392.1]; LCD49_00560 [UOY32404.1]
GT5 (1): LCD49_23090 (GlgA) [UOY34756.1]
GT9 (3): LCD49_00535 (RfaF) [UOY32399.1]; LCD49_00505 (RfaQ) [UOY32393.1]; LCD49_00530 (RfaC) [UOY32398.1]
GT19 (1): LCD49_04055 (LpxB) [UOY33053.1]
GT20 (1): LCD49_14850 (OtsA) [UOY30482.1]
GT26 (1): LCD49_23850 (RffM) [UOY32100.1]
GT28 (1): LCD49_03545 (MurG) [UOY32954.1]
GT30 (1): LCD49_00485 (WaaA) [UOY32389.1]
GT35 (2): LCD49_23055 (MalP) [UOY31963.1]; LCD49_23085 (GlgP) [UOY31969.1]
GT51 (4): LCD49_21990 (MtgA) [UOY31766.1]; LCD49_18340 (PbpC) [UOY31115.1]; LCD49_22955 (MrcA) [UOY31943.1]; LCD49_03875 (MrcB) [UOY33017.1]
GT56 (1): LCD49_23860 [UOY32102.1]
GT83 (1): LCD49_23160 (ArnT) [UOY31982.1]
GT119 (2): LCD49_03540 (FtsW) [UOY32953.1]; LCD49_05940 (MrdB) [UOY33406.1]
GT120 (1): LCD49_23855 (WzyE) [UOY32101.1]
GT121 (1): LCD49_00515 [UOY32395.1]
GTnc (4): LCD49_07565 [UOY33705.1]; LCD49_15935 [UOY30673.1]; LCD49_16045 (WcaC) [UOY30694.1]; LCD49_17445 [UOY30954.1]
CE4 (1): LCD49_08105 (PuuE) [UOY34626.1]
CE4+GH153 (1): LCD49_20965 (PgaB) [UOY31580.1]
CE8 (1): LCD49_06460 [UOY33492.1]
CE9 (1): LCD49_06090 (NagA) [UOY33428.1]
CE11 (2): LCD49_03575 (LpxC) [UOY32960.1]; LCD49_20620 (LpxC) [UOY31529.1]
CEnc (1): LCD49_09515 (ChbG) [UOY34063.1]
AA10+CBM73 (1): LCD49_02330 (GbpA) [UOY32729.1]
CBM34+GH13 (1): LCD49_04610 (MalZ) [UOY33154.1]
CBM48+GH13 (4): LCD49_23105 (GlgB) [UOY31972.1]; LCD49_23100 (GlgX) [UOY31971.1]; LCD49_12105 (GlgX) [UOY34524.1]; LCD49_12115 (TreZ) [UOY34526.1]
CBM50 (5): LCD49_14615 (MepM) [UOY30436.1]; LCD49_21120 (LysM) [UOY31610.1]; LCD49_20025 [UOY31424.1]; LCD49_17655 [UOY30994.1]; LCD49_19525 (NlpD) [UOY31331.1]